9544 (GEMsforTrophicLevels): Transport reactions (part 6 of 18)
Organism: Macaca mulatta
4028 reactions and 582 genes.

- D-serine [cytosol] + glycine [extracellular] ⇌ D-serine [extracellular] + glycine [cytosol]. HMR_8734, encoded by SLC3A2 and SLC7A10.
- D-serine [cytosol] + glutamine [extracellular] ⇌ D-serine [extracellular] + glutamine [cytosol]. HMR_8733, encoded by SLC3A2 and SLC7A10.
- D-serine [extracellular] → D-serine [cytosol]. HMR 9191, encoded by SLC3A2 and SLC7A10.
- glutamine [cytosol] + H+ [inner mitochondria] → glutamine [mitochondria] + H+ [mitochondria]. HMR_5101, no gene assigned. PMID 11004451, 2015813.
- glutamine [mitochondria] + H+ [inner mitochondria] → glutamine [cytosol] + H+ [mitochondria]. HMR_5102, no gene assigned.
- glutamine [cytosol] → glutamine [mitochondria]. L-Glutamine Transport via Electroneutral Transporter, no gene assigned.
- glycine [cytosol] ⇌ glycine [mitochondria]. HMR_5124, encoded by SLC25A38. PMID 27476175.
- glycine [cytosol] ⇌ glycine [peroxisome]. HMR_3848, no gene assigned.
- glycine [lysosome] + H+ [lysosome] ⇌ glycine [cytosol] + H+ [cytosol]. Transport of Glycine   via Proton Symport, Reversible, Lysosomal (EC 2.7.1.31), encoded by SLC36A1. PMID 11390972, 11959859.
- ATP [cytosol] + glycine [cytosol] + H2O [cytosol] → ADP [cytosol] + glycine [extracellular] + H+ [cytosol] + Pi [cytosol]. Secretion of Glycine  via Secretory Vesicle (ATP Driven), encoded by SLC32A1. PMID 12750892, 15383652.
- glycine [extracellular] + H+ [cytosol] + Na+ [extracellular] → glycine [cytosol] + H+ [extracellular] + Na+ [cytosol]. HMR_9606, encoded by SLC38A5.
- H2O + Glycyl-Glycine ⇌ 2 glycine in the cytosol. Hydrolysis of Glycylycine for Uptake, encoded by ENSMMUG00000008942 or ENSMMUG00000053517. PMID 6993048, 4919261, 20178671, 12473676.
- H2O + Glycylsarcosine ⇌ glycine + sarcosine in the cytosol. Hydrolysis of Glycylsarcosine for Uptake, encoded by TPP1. PMID 6746633, 4778946, 7171621, 3293467.
- H2O + L-Prolinylglycine ⇌ glycine + proline in the cytosol. Hydrolysis of Glycylproline, encoded by PEPD. PMID 15552267.
- H2O + Leucyl-Glycine ⇌ glycine + leucine in the cytosol. Hydrolysis of Leucylglycine (EC 3.4.11.1), no gene assigned.
- H2O + Glycylleucine ⇌ glycine + leucine in the cytosol. Hydrolysis of Glycylleucine (EC 3.4.11.2), encoded by DPEP1 or ENSMMUG00000053517. PMID 4074331, 964683.
- H2O + Glycylproline ⇌ glycine + proline in the cytosol. Hydrolysis of Prolylglycine (EC 3.4.13.18), encoded by PEPD. PMID 14580160, 2317925, 18340504.
- proline [cytosol] → proline [extracellular]. HMR_5087, encoded by SLC7A7 or SLC7A3 or SLC36A1 or SLC7A1 or SLC43A1 or SLC43A2 or SLC7A8 or SLC7A2 or SLC7A5. PMID 12930836, 16288981, 911815, 10049700, 10574970, 11389679, 11557028, 11564694, 12824232, 14574404.
- Na+ [extracellular] + proline [extracellular] → Na+ [cytosol] + proline [cytosol]. HMR_5322, encoded by SLC6A20 or SLC6A7 or SLC38A1 or SLC38A4 or SLC6A15 or SLC38A2. PMID 12845534, 10823827, 11452978, 15632147.
- proline [cytosol] + serine [extracellular] ⇌ proline [extracellular] + serine [cytosol]. HMR_5506, encoded by SLC7A5. PMID 14770309, 14770310.
- methionine [cytosol] + proline [extracellular] ⇌ methionine [extracellular] + proline [cytosol]. HMR_5517, encoded by SLC7A5. PMID 14770309, 14770310.
- methionine [cytosol] + serine [extracellular] ⇌ methionine [extracellular] + serine [cytosol]. HMR_5500, encoded by SLC7A5. PMID 14770309, 14770310.
- methionine [cytosol] + tryptophan [extracellular] ⇌ methionine [extracellular] + tryptophan [cytosol]. HMR_5512, encoded by SLC7A5. PMID 14770309, 14770310.
- methionine [cytosol] + phenylalanine [extracellular] ⇌ methionine [extracellular] + phenylalanine [cytosol]. HMR_5513, encoded by SLC7A5. PMID 14770309, 14770310.
- methionine [cytosol] + tyrosine [extracellular] ⇌ methionine [extracellular] + tyrosine [cytosol]. HMR_5514, encoded by SLC7A5. PMID 14770309, 14770310.
- leucine [cytosol] + methionine [extracellular] ⇌ leucine [extracellular] + methionine [cytosol]. HMR_5516, encoded by SLC3A2 and SLC7A5. PMID 14770309, 14770310.
- leucine [cytosol] ⇌ leucine [extracellular]. HMR_5085, encoded by (SLC7A8 and SLC3A2) or SLC7A7 or SLC7A3 or SLC36A1 or SLC7A1 or SLC43A1 or SLC43A2 or SLC7A2 or SLC7A5. PMID 12930836, 16288981, 911815, 10049700, 10574970, 11389679, 11557028, 11564694, 12824232, 14574404.
- leucine [extracellular] + Na+ [extracellular] → leucine [cytosol] + Na+ [cytosol]. HMR_5315, encoded by SLC7A3 or SLC7A1 or SLC6A19 or SLC38A1 or SLC38A4 or SLC6A15 or SLC3A2 or SLC7A2 or SLC38A2 or SLC6A14. PMID 12930836, 17322374.
- leucine [cytosol] + serine [extracellular] ⇌ leucine [extracellular] + serine [cytosol]. HMR_5505, encoded by SLC7A5. PMID 14770309, 14770310.
- leucine [cytosol] + tryptophan [extracellular] ⇌ leucine [extracellular] + tryptophan [cytosol]. HMR_5526, encoded by SLC7A5. PMID 14770309, 14770310.
- leucine [cytosol] + phenylalanine [extracellular] ⇌ leucine [extracellular] + phenylalanine [cytosol]. HMR_5535, encoded by ABCA1 or SLC7A5. PMID 14770309, 14770310.
- leucine [cytosol] + tyrosine [extracellular] ⇌ leucine [extracellular] + tyrosine [cytosol]. HMR_5543, encoded by SLC7A5. PMID 14770309, 14770310.
- leucine [cytosol] + proline [extracellular] ⇌ leucine [extracellular] + proline [cytosol]. HMR_5557, encoded by SLC7A5. PMID 14770309, 14770310.
- leucine [cytosol] + valine [extracellular] ⇌ leucine [extracellular] + valine [cytosol]. HMR_5559, encoded by SLC7A5. PMID 14770309, 14770310.
- leucine [cytosol] + threonine [extracellular] ⇌ leucine [extracellular] + threonine [cytosol]. HMR_5560, encoded by SLC7A5. PMID 14770309, 14770310.
- homoserine [cytosol] + leucine [extracellular] ⇌ homoserine [extracellular] + leucine [cytosol]. HMR_5561, encoded by SLC7A5. PMID 14770309, 14770310.
- homoserine [cytosol] ⇌ homoserine [extracellular]. HMR_5441, encoded by SLC43A1. PMID 12930836, 16288981, 911815, 10049700, 10574970, 11389679, 11557028, 11564694, 12824232, 14574404.
- homoserine [cytosol] + serine [extracellular] ⇌ homoserine [extracellular] + serine [cytosol]. HMR_5510, encoded by SLC7A5. PMID 14770309, 14770310.
- homoserine [cytosol] + methionine [extracellular] ⇌ homoserine [extracellular] + methionine [cytosol]. HMR_5521, encoded by SLC7A5. PMID 14770309, 14770310.
- homoserine [cytosol] + tryptophan [extracellular] ⇌ homoserine [extracellular] + tryptophan [cytosol]. HMR_5531, encoded by ABCA1 or SLC7A5. PMID 14770309, 14770310.
- homoserine [cytosol] + phenylalanine [extracellular] ⇌ homoserine [extracellular] + phenylalanine [cytosol]. HMR_5540, encoded by ABCA1 or SLC7A5. PMID 14770309, 14770310.
- homoserine [cytosol] + tyrosine [extracellular] ⇌ homoserine [extracellular] + tyrosine [cytosol]. HMR_5548, encoded by SLC7A5. PMID 14770309, 14770310.
- homoserine [cytosol] + proline [extracellular] ⇌ homoserine [extracellular] + proline [cytosol]. HMR_5566, encoded by SLC7A5. PMID 14770309, 14770310.
- homoserine [cytosol] + valine [extracellular] ⇌ homoserine [extracellular] + valine [cytosol]. HMR_5573, encoded by SLC7A5. PMID 14770309, 14770310.
- homoserine [cytosol] + threonine [extracellular] ⇌ homoserine [extracellular] + threonine [cytosol]. HMR_5575, encoded by SLC7A5. PMID 14770309, 14770310.
- homoserine [cytosol] + isoleucine [extracellular] ⇌ homoserine [extracellular] + isoleucine [cytosol]. HMR_5577, encoded by SLC7A5. PMID 14770309, 14770310.
- homoserine [extracellular] + Na+ [extracellular] + serine [cytosol] → homoserine [cytosol] + Na+ [cytosol] + serine [extracellular]. HMR_5800, encoded by SLC7A6. PMID 14770309, 14770310.
- homoserine [cytosol] + Na+ [extracellular] + serine [extracellular] → homoserine [extracellular] + Na+ [cytosol] + serine [cytosol]. HMR_5645, encoded by SLC7A6 or SLC7A5. PMID 14770309, 14770310.
- homoserine [extracellular] + methionine [cytosol] + Na+ [extracellular] → homoserine [cytosol] + methionine [extracellular] + Na+ [cytosol]. HMR_5801, encoded by SLC7A6. PMID 14770309, 14770310.
- homoserine [cytosol] + methionine [extracellular] + Na+ [extracellular] → homoserine [extracellular] + methionine [cytosol] + Na+ [cytosol]. HMR_5660, encoded by SLC7A6 or SLC7A5. PMID 14770309, 14770310.
- homoserine [extracellular] + Na+ [extracellular] + tryptophan [cytosol] → homoserine [cytosol] + Na+ [cytosol] + tryptophan [extracellular]. HMR_5802, encoded by SLC7A6. PMID 14770309, 14770310.
- homoserine [cytosol] + Na+ [extracellular] + tryptophan [extracellular] → homoserine [extracellular] + Na+ [cytosol] + tryptophan [cytosol]. HMR_5675, encoded by SLC7A6 or SLC7A5. PMID 14770309, 14770310.
- homoserine [extracellular] + Na+ [extracellular] + phenylalanine [cytosol] → homoserine [cytosol] + Na+ [cytosol] + phenylalanine [extracellular]. HMR_5803, encoded by SLC7A6. PMID 14770309, 14770310.
- homoserine [cytosol] + Na+ [extracellular] + phenylalanine [extracellular] → homoserine [extracellular] + Na+ [cytosol] + phenylalanine [cytosol]. HMR_5690, encoded by SLC7A6. PMID 14770309, 14770310.
- homoserine [extracellular] + Na+ [extracellular] + tyrosine [cytosol] → homoserine [cytosol] + Na+ [cytosol] + tyrosine [extracellular]. HMR_5804, encoded by SLC7A6. PMID 14770309, 14770310.
- homoserine [cytosol] + Na+ [extracellular] + tyrosine [extracellular] → homoserine [extracellular] + Na+ [cytosol] + tyrosine [cytosol]. HMR_5705, encoded by SLC7A6. PMID 14770309, 14770310.
- homoserine [extracellular] + leucine [cytosol] + Na+ [extracellular] → homoserine [cytosol] + leucine [extracellular] + Na+ [cytosol]. HMR_5806, encoded by SLC7A6. PMID 14770309, 14770310.
- homoserine [cytosol] + leucine [extracellular] + Na+ [extracellular] → homoserine [extracellular] + leucine [cytosol] + Na+ [cytosol]. HMR_5735, encoded by SLC7A6. PMID 14770309, 14770310.
- homoserine [extracellular] + Na+ [extracellular] + proline [cytosol] → homoserine [cytosol] + Na+ [cytosol] + proline [extracellular]. HMR_5807, encoded by SLC7A6. PMID 14770309, 14770310.
- homoserine [cytosol] + Na+ [extracellular] + proline [extracellular] → homoserine [extracellular] + Na+ [cytosol] + proline [cytosol]. HMR_5750, encoded by SLC7A6. PMID 14770309, 14770310.
- homoserine [extracellular] + Na+ [extracellular] + valine [cytosol] → homoserine [cytosol] + Na+ [cytosol] + valine [extracellular]. HMR_5809, encoded by SLC7A6. PMID 14770309, 14770310.
- homoserine [cytosol] + Na+ [extracellular] + valine [extracellular] → homoserine [extracellular] + Na+ [cytosol] + valine [cytosol]. HMR_5780, encoded by SLC7A6. PMID 14770309, 14770310.
- homoserine [extracellular] + Na+ [extracellular] + threonine [cytosol] → homoserine [cytosol] + Na+ [cytosol] + threonine [extracellular]. HMR_5810, encoded by SLC7A6. PMID 14770309, 14770310.
- homoserine [cytosol] + Na+ [extracellular] + threonine [extracellular] → homoserine [extracellular] + Na+ [cytosol] + threonine [cytosol]. HMR_5795, encoded by SLC7A6. PMID 14770309, 14770310.
- homoserine [extracellular] + isoleucine [cytosol] + Na+ [extracellular] → homoserine [cytosol] + isoleucine [extracellular] + Na+ [cytosol]. HMR_5811, encoded by SLC7A6. PMID 14770309, 14770310.
- homoserine [cytosol] + isoleucine [extracellular] + Na+ [extracellular] → homoserine [extracellular] + isoleucine [cytosol] + Na+ [cytosol]. HMR_5826, encoded by SLC7A6. PMID 14770309, 14770310.
- homoserine [extracellular] + lysine [cytosol] + Na+ [extracellular] → homoserine [cytosol] + lysine [extracellular] + Na+ [cytosol]. HMR_5897, encoded by SLC7A6. PMID 14770309, 14770310.
- homoserine [cytosol] + lysine [extracellular] → homoserine [extracellular] + lysine [cytosol]. HMR_5921, encoded by SLC3A1 and SLC7A9 and SLC7A6. PMID 14770309, 14770310.
- homoserine [extracellular] + Na+ [extracellular] + ornithine [cytosol] → homoserine [cytosol] + Na+ [cytosol] + ornithine [extracellular]. HMR_5899, encoded by SLC7A6. PMID 14770309, 14770310.
- homoserine [cytosol] + ornithine [extracellular] → homoserine [extracellular] + ornithine [cytosol]. HMR_5953, encoded by SLC3A1 and SLC7A9 and SLC7A6. PMID 14770309, 14770310.
- histidine [cytosol] + homoserine [extracellular] + Na+ [extracellular] → histidine [extracellular] + homoserine [cytosol] + Na+ [cytosol]. HMR_5900, encoded by SLC7A6. PMID 14770309, 14770310.
- histidine [extracellular] + serine [cytosol] → histidine [cytosol] + serine [extracellular]. HMR_5958, encoded by SLC3A1 and SLC7A9 and SLC7A6. PMID 14770309, 14770310.
- histidine [cytosol] + Na+ [extracellular] + serine [extracellular] → histidine [extracellular] + Na+ [cytosol] + serine [cytosol]. HMR_5845, encoded by SLC7A6. PMID 14770309, 14770310.
- histidine [extracellular] + methionine [cytosol] → histidine [cytosol] + methionine [extracellular]. HMR_5959, encoded by SLC3A1 and SLC7A9 and SLC7A6. PMID 14770309, 14770310.
- histidine [cytosol] + methionine [extracellular] + Na+ [extracellular] → histidine [extracellular] + methionine [cytosol] + Na+ [cytosol]. HMR_5850, encoded by SLC7A6. PMID 14770309, 14770310.
- histidine [extracellular] + tryptophan [cytosol] → histidine [cytosol] + tryptophan [extracellular]. HMR_5960, encoded by SLC3A1 and SLC7A9 and SLC7A6. PMID 14770309, 14770310.
- histidine [cytosol] + Na+ [extracellular] + tryptophan [extracellular] → histidine [extracellular] + Na+ [cytosol] + tryptophan [cytosol]. HMR_5855, encoded by SLC7A6. PMID 14770309, 14770310.
- histidine [extracellular] + phenylalanine [cytosol] → histidine [cytosol] + phenylalanine [extracellular]. HMR_5961, encoded by SLC3A1 and SLC7A9 and SLC7A6. PMID 14770309, 14770310.
- histidine [cytosol] + Na+ [extracellular] + phenylalanine [extracellular] → histidine [extracellular] + Na+ [cytosol] + phenylalanine [cytosol]. HMR_5860, encoded by SLC7A6. PMID 14770309, 14770310.
- histidine [extracellular] + tyrosine [cytosol] → histidine [cytosol] + tyrosine [extracellular]. HMR_5962, encoded by SLC3A1 and SLC7A9 and SLC7A6. PMID 14770309, 14770310.
- histidine [cytosol] + Na+ [extracellular] + tyrosine [extracellular] → histidine [extracellular] + Na+ [cytosol] + tyrosine [cytosol]. HMR_5865, encoded by SLC7A6. PMID 14770309, 14770310.
- histidine [extracellular] + leucine [cytosol] → histidine [cytosol] + leucine [extracellular]. HMR_5964, encoded by SLC3A1 and SLC7A9 and SLC7A6. PMID 14770309, 14770310.
- histidine [cytosol] + leucine [extracellular] + Na+ [extracellular] → histidine [extracellular] + leucine [cytosol] + Na+ [cytosol]. HMR_5875, encoded by SLC7A6. PMID 14770309, 14770310.
- histidine [extracellular] + proline [cytosol] → histidine [cytosol] + proline [extracellular]. HMR_5965, encoded by SLC3A1 and SLC7A9 and SLC7A6. PMID 14770309, 14770310.
- histidine [cytosol] + Na+ [extracellular] + proline [extracellular] → histidine [extracellular] + Na+ [cytosol] + proline [cytosol]. HMR_5880, encoded by SLC7A6. PMID 14770309, 14770310.
- histidine [extracellular] + valine [cytosol] → histidine [cytosol] + valine [extracellular]. HMR_5967, encoded by SLC3A1 and SLC7A9 and SLC7A6. PMID 14770309, 14770310.
- histidine [cytosol] + Na+ [extracellular] + valine [extracellular] → histidine [extracellular] + Na+ [cytosol] + valine [cytosol]. HMR_5890, encoded by SLC7A6. PMID 14770309, 14770310.
- histidine [extracellular] + threonine [cytosol] → histidine [cytosol] + threonine [extracellular]. HMR_5968, encoded by SLC3A1 and SLC7A9 and SLC7A6. PMID 14770309, 14770310.
- histidine [cytosol] + Na+ [extracellular] + threonine [extracellular] → histidine [extracellular] + Na+ [cytosol] + threonine [cytosol]. HMR_5895, encoded by SLC7A6. PMID 14770309, 14770310.
- histidine [extracellular] + homoserine [cytosol] → histidine [cytosol] + homoserine [extracellular]. HMR_5969, encoded by SLC3A1 and SLC7A9 and SLC7A6. PMID 14770309, 14770310.
- histidine [cytosol] + isoleucine [extracellular] + Na+ [extracellular] → histidine [extracellular] + isoleucine [cytosol] + Na+ [cytosol]. HMR_5905, encoded by SLC7A6. PMID 14770309, 14770310.
- histidine [extracellular] + isoleucine [cytosol] → histidine [cytosol] + isoleucine [extracellular]. HMR_5970, encoded by SLC3A1 and SLC7A9 and SLC7A6. PMID 14770309, 14770310.
- H+ [cytosol] + histidine [cytosol] + lysine [mitochondria] → H+ [mitochondria] + histidine [mitochondria] + lysine [cytosol]. HMR_6303, encoded by SLC25A2. PMID 14598172.
- histidine [mitochondria] + lysine [cytosol] + H+ [inner mitochondria] → H+ [mitochondria] + histidine [cytosol] + lysine [mitochondria]. HMR_6304, encoded by SLC25A2. PMID 14598172.
- H+ [cytosol] + histidine [cytosol] + ornithine [mitochondria] → H+ [mitochondria] + histidine [mitochondria] + ornithine [cytosol]. HMR_6313, encoded by SLC25A2. PMID 14598172.
- histidine [mitochondria] + ornithine [cytosol] + H+ [inner mitochondria] → H+ [mitochondria] + histidine [cytosol] + ornithine [mitochondria]. HMR_6314, encoded by SLC25A2. PMID 14598172.
- citrulline [mitochondria] + histidine [cytosol] + H+ [inner mitochondria] → citrulline [cytosol] + H+ [mitochondria] + histidine [mitochondria]. HMR_6316, encoded by SLC25A2. PMID 14598172.
- citrulline [cytosol] + H+ [cytosol] + lysine [mitochondria] → citrulline [mitochondria] + H+ [mitochondria] + lysine [cytosol]. HMR_6305, encoded by SLC25A2. PMID 14598172.
- citrulline [mitochondria] + lysine [cytosol] + H+ [inner mitochondria] → citrulline [cytosol] + H+ [mitochondria] + lysine [mitochondria]. HMR_6306, encoded by SLC25A2. PMID 14598172.
- citrulline [cytosol] + histidine [mitochondria] + H+ [inner mitochondria] → citrulline [mitochondria] + H+ [mitochondria] + histidine [cytosol]. HMR_6315, encoded by SLC25A2. PMID 14598172.
- citrulline [mitochondria] + ornithine [cytosol] + H+ [inner mitochondria] → citrulline [cytosol] + H+ [mitochondria] + ornithine [mitochondria]. HMR_6317, encoded by SLC25A2. PMID 14598172.
- citrulline [cytosol] + H+ [cytosol] + ornithine [mitochondria] → citrulline [mitochondria] + H+ [mitochondria] + ornithine [cytosol]. HMR_6318, encoded by SLC25A2. PMID 14598172.
- citrulline [mitochondria] + H+ [inner mitochondria] → citrulline [cytosol] + H+ [mitochondria]. HMR_6327, encoded by SLC25A2. PMID 14598172, 8132483.
- citrulline [cytosol] ⇌ citrulline [Golgi apparatus]. HMR_7759, encoded by ENSMMUG00000022620 or ENSMMUG00000055453.
- citrulline [mitochondria] ⇌ citrulline [cytosol]. Citrulline Mitochondrial Transport via Proton Antiport (EC 3.2.1.14), encoded by SLC25A2. PMID 14598172.
- citrulline [cytosol] + ornithine [mitochondria] → citrulline [mitochondria] + ornithine [cytosol]. Mitochondrial Carrier (Mc) Tcdb:2.A.29.19.1, encoded by SLC25A2. PMID 14770309, 14770310.
- Na+ [extracellular] + ornithine [cytosol] + serine [extracellular] → Na+ [cytosol] + ornithine [extracellular] + serine [cytosol]. HMR_5844, encoded by SLC7A6. PMID 14770309, 14770310.
- ornithine [extracellular] → ornithine [cytosol]. HMR_5094, encoded by SLC7A3 or SLC7A1 or SLC38A4 or SLC7A2. PMID 14770310, 11004451, 15465786, 16082501, 17466261, 7718542, 10049700, 10072483, 10391915, 10574970, 11311135, 11389679, 11557028, 11564694, 11742812, 11827462, 12117417, 12824232, 14574404, 7690540, 9751058, 9759917, 12883891, 16288981, 1904693, 4424190, 6432599, 9868191.
- methionine [extracellular] + Na+ [extracellular] + ornithine [cytosol] → methionine [cytosol] + Na+ [cytosol] + ornithine [extracellular]. HMR_5849, encoded by SLC7A6. PMID 14770309, 14770310.
- methionine [cytosol] + valine [extracellular] ⇌ methionine [extracellular] + valine [cytosol]. HMR_5519, encoded by SLC7A5. PMID 14770309, 14770310.
- methionine [cytosol] + threonine [extracellular] ⇌ methionine [extracellular] + threonine [cytosol]. HMR_5520, encoded by SLC7A5. PMID 14770309, 14770310.
- isoleucine [cytosol] + methionine [extracellular] ⇌ isoleucine [extracellular] + methionine [cytosol]. HMR_5522, encoded by SLC7A5. PMID 14770309, 14770310.
- isoleucine [cytosol] ⇌ isoleucine [extracellular]. HMR_5092, encoded by (SLC7A8 and SLC3A2) or SLC7A7 or SLC7A3 or SLC36A1 or SLC7A1 or SLC43A1 or SLC43A2 or SLC7A2 or SLC7A5. PMID 12930836, 16288981, 911815, 10049700, 10574970, 11389679, 11557028, 11564694, 12824232, 14574404.
- isoleucine [extracellular] + Na+ [extracellular] → isoleucine [cytosol] + Na+ [cytosol]. HMR_5316, encoded by SLC6A19 or SLC6A15 or SLC6A14. PMID 12930836, 17322374.
- isoleucine [cytosol] + serine [extracellular] ⇌ isoleucine [extracellular] + serine [cytosol]. HMR_5511, encoded by SLC7A5. PMID 14770309, 14770310.
- isoleucine [cytosol] + tryptophan [extracellular] ⇌ isoleucine [extracellular] + tryptophan [cytosol]. HMR_5532, encoded by ABCA1 or SLC7A5. PMID 14770309, 14770310.
- isoleucine [cytosol] + phenylalanine [extracellular] ⇌ isoleucine [extracellular] + phenylalanine [cytosol]. HMR_5541, encoded by ABCA1 or SLC7A5. PMID 14770309, 14770310.
- isoleucine [cytosol] + tyrosine [extracellular] ⇌ isoleucine [extracellular] + tyrosine [cytosol]. HMR_5549, encoded by SLC7A5. PMID 14770309, 14770310.
- isoleucine [cytosol] + leucine [extracellular] ⇌ isoleucine [extracellular] + leucine [cytosol]. HMR_5562, encoded by SLC7A5. PMID 14770309, 14770310.
- isoleucine [cytosol] + proline [extracellular] ⇌ isoleucine [extracellular] + proline [cytosol]. HMR_5567, encoded by SLC7A5. PMID 14770309, 14770310.
- isoleucine [cytosol] + valine [extracellular] ⇌ isoleucine [extracellular] + valine [cytosol]. HMR_5574, encoded by SLC7A5. PMID 14770309, 14770310.
- isoleucine [cytosol] + threonine [extracellular] ⇌ isoleucine [extracellular] + threonine [cytosol]. HMR_5576, encoded by SLC7A5. PMID 14770309, 14770310.
- isoleucine [extracellular] + Na+ [extracellular] + serine [cytosol] → isoleucine [cytosol] + Na+ [cytosol] + serine [extracellular]. HMR_5815, encoded by SLC7A6. PMID 14770309, 14770310.
- isoleucine [cytosol] + Na+ [extracellular] + serine [extracellular] → isoleucine [extracellular] + Na+ [cytosol] + serine [cytosol]. HMR_5646, encoded by SLC7A6 or SLC7A5. PMID 14770309, 14770310.
- isoleucine [extracellular] + methionine [cytosol] + Na+ [extracellular] → isoleucine [cytosol] + methionine [extracellular] + Na+ [cytosol]. HMR_5816, encoded by SLC7A6. PMID 14770309, 14770310.
- isoleucine [cytosol] + methionine [extracellular] + Na+ [extracellular] → isoleucine [extracellular] + methionine [cytosol] + Na+ [cytosol]. HMR_5661, encoded by SLC7A6 or SLC7A5. PMID 14770309, 14770310.
- isoleucine [extracellular] + Na+ [extracellular] + tryptophan [cytosol] → isoleucine [cytosol] + Na+ [cytosol] + tryptophan [extracellular]. HMR_5817, encoded by SLC7A6. PMID 14770309, 14770310.
- isoleucine [cytosol] + Na+ [extracellular] + tryptophan [extracellular] → isoleucine [extracellular] + Na+ [cytosol] + tryptophan [cytosol]. HMR_5676, encoded by SLC7A6 or SLC7A5. PMID 14770309, 14770310.
- isoleucine [extracellular] + Na+ [extracellular] + phenylalanine [cytosol] → isoleucine [cytosol] + Na+ [cytosol] + phenylalanine [extracellular]. HMR_5818, encoded by SLC7A6. PMID 14770309, 14770310.
- isoleucine [cytosol] + Na+ [extracellular] + phenylalanine [extracellular] → isoleucine [extracellular] + Na+ [cytosol] + phenylalanine [cytosol]. HMR_5691, encoded by SLC7A6. PMID 14770309, 14770310.
- isoleucine [extracellular] + Na+ [extracellular] + tyrosine [cytosol] → isoleucine [cytosol] + Na+ [cytosol] + tyrosine [extracellular]. HMR_5819, encoded by SLC7A6. PMID 14770309, 14770310.
- isoleucine [cytosol] + Na+ [extracellular] + tyrosine [extracellular] → isoleucine [extracellular] + Na+ [cytosol] + tyrosine [cytosol]. HMR_5706, encoded by SLC7A6. PMID 14770309, 14770310.
- isoleucine [extracellular] + leucine [cytosol] + Na+ [extracellular] → isoleucine [cytosol] + leucine [extracellular] + Na+ [cytosol]. HMR_5821, encoded by SLC7A6. PMID 14770309, 14770310.
- isoleucine [cytosol] + leucine [extracellular] + Na+ [extracellular] → isoleucine [extracellular] + leucine [cytosol] + Na+ [cytosol]. HMR_5736, encoded by SLC7A6. PMID 14770309, 14770310.
- isoleucine [extracellular] + Na+ [extracellular] + proline [cytosol] → isoleucine [cytosol] + Na+ [cytosol] + proline [extracellular]. HMR_5822, encoded by SLC7A6. PMID 14770309, 14770310.
- isoleucine [cytosol] + Na+ [extracellular] + proline [extracellular] → isoleucine [extracellular] + Na+ [cytosol] + proline [cytosol]. HMR_5751, encoded by SLC7A6. PMID 14770309, 14770310.
- isoleucine [extracellular] + Na+ [extracellular] + valine [cytosol] → isoleucine [cytosol] + Na+ [cytosol] + valine [extracellular]. HMR_5824, encoded by SLC7A6. PMID 14770309, 14770310.
- isoleucine [cytosol] + Na+ [extracellular] + valine [extracellular] → isoleucine [extracellular] + Na+ [cytosol] + valine [cytosol]. HMR_5781, encoded by SLC7A6. PMID 14770309, 14770310.
- isoleucine [extracellular] + Na+ [extracellular] + threonine [cytosol] → isoleucine [cytosol] + Na+ [cytosol] + threonine [extracellular]. HMR_5825, encoded by SLC7A6. PMID 14770309, 14770310.
- isoleucine [cytosol] + Na+ [extracellular] + threonine [extracellular] → isoleucine [extracellular] + Na+ [cytosol] + threonine [cytosol]. HMR_5796, encoded by SLC7A6. PMID 14770309, 14770310.
- isoleucine [extracellular] + lysine [cytosol] + Na+ [extracellular] → isoleucine [cytosol] + lysine [extracellular] + Na+ [cytosol]. HMR_5902, encoded by SLC7A6. PMID 14770309, 14770310.
- isoleucine [cytosol] + lysine [extracellular] → isoleucine [extracellular] + lysine [cytosol]. HMR_5922, encoded by SLC3A1 and SLC7A9 and SLC7A6. PMID 14770309, 14770310.
- isoleucine [extracellular] + Na+ [extracellular] + ornithine [cytosol] → isoleucine [cytosol] + Na+ [cytosol] + ornithine [extracellular]. HMR_5904, encoded by SLC7A6. PMID 14770309, 14770310.
- isoleucine [cytosol] + ornithine [extracellular] → isoleucine [extracellular] + ornithine [cytosol]. HMR_5954, encoded by SLC3A1 and SLC7A9 and SLC7A6. PMID 14770309, 14770310.
- chloride [extracellular] + isoleucine [extracellular] + 2 Na+ [extracellular] → chloride [cytosol] + isoleucine [cytosol] + 2 Na+ [cytosol]. HMR_9594, encoded by SLC6A9 or SLC6A14.
- isoleucine [cytosol] + H+ [inner mitochondria] → H+ [mitochondria] + isoleucine [mitochondria]. HMR_5107, no gene assigned.
- isoleucine [cytosol] ⇌ isoleucine [mitochondria]. Transport of Isoleucine, Mitochondrial (EC 1.1.1.42), no gene assigned. PMID 11004451.
- chloride [extracellular] + isoleucine [extracellular] + Na+ [extracellular] → chloride [cytosol] + isoleucine [cytosol] + Na+ [cytosol]. Iso-Leucine Transport by B0At3, encoded by SLC6A18 and CLTRN.
- Na+ [extracellular] + ornithine [cytosol] + tryptophan [extracellular] → Na+ [cytosol] + ornithine [extracellular] + tryptophan [cytosol]. HMR_5854, encoded by SLC7A6. PMID 14770309, 14770310.
- ornithine [extracellular] + serine [cytosol] → ornithine [cytosol] + serine [extracellular]. HMR_5942, encoded by SLC3A1 and SLC7A9 and SLC7A6. PMID 14770309, 14770310.
- Na+ [extracellular] + ornithine [cytosol] + phenylalanine [extracellular] → Na+ [cytosol] + ornithine [extracellular] + phenylalanine [cytosol]. HMR_5859, encoded by SLC7A6. PMID 14770309, 14770310.
- methionine [cytosol] + ornithine [extracellular] → methionine [extracellular] + ornithine [cytosol]. HMR_5943, encoded by SLC3A1 and SLC7A9 and SLC7A6. PMID 14770309, 14770310.
- methionine [extracellular] + Na+ [extracellular] + serine [cytosol] → methionine [cytosol] + Na+ [cytosol] + serine [extracellular]. HMR_5650, encoded by SLC7A6 or SLC7A5. PMID 14770309, 14770310.
- methionine [cytosol] + Na+ [extracellular] + serine [extracellular] → methionine [extracellular] + Na+ [cytosol] + serine [cytosol]. HMR_5635, encoded by SLC7A6 or SLC7A5. PMID 14770309, 14770310.
- methionine [extracellular] + Na+ [extracellular] + tryptophan [cytosol] → methionine [cytosol] + Na+ [cytosol] + tryptophan [extracellular]. HMR_5651, encoded by SLC7A6 or SLC7A5. PMID 14770309, 14770310.
- methionine [cytosol] + Na+ [extracellular] + tryptophan [extracellular] → methionine [extracellular] + Na+ [cytosol] + tryptophan [cytosol]. HMR_5666, encoded by SLC7A6 or SLC7A5. PMID 14770309, 14770310.
- methionine [extracellular] + Na+ [extracellular] + phenylalanine [cytosol] → methionine [cytosol] + Na+ [cytosol] + phenylalanine [extracellular]. HMR_5652, encoded by SLC7A6 or SLC7A5. PMID 14770309, 14770310.
- methionine [cytosol] + Na+ [extracellular] + phenylalanine [extracellular] → methionine [extracellular] + Na+ [cytosol] + phenylalanine [cytosol]. HMR_5681, encoded by SLC7A6. PMID 14770309, 14770310.
- methionine [extracellular] + Na+ [extracellular] + tyrosine [cytosol] → methionine [cytosol] + Na+ [cytosol] + tyrosine [extracellular]. HMR_5653, encoded by SLC7A6 or SLC7A5. PMID 14770309, 14770310.
- methionine [cytosol] + Na+ [extracellular] + tyrosine [extracellular] → methionine [extracellular] + Na+ [cytosol] + tyrosine [cytosol]. HMR_5696, encoded by SLC7A6. PMID 14770309, 14770310.
- leucine [cytosol] + methionine [extracellular] + Na+ [extracellular] → leucine [extracellular] + methionine [cytosol] + Na+ [cytosol]. HMR_5655, encoded by SLC7A6 or SLC7A5. PMID 14770309, 14770310.
- leucine [extracellular] + Na+ [extracellular] + serine [cytosol] → leucine [cytosol] + Na+ [cytosol] + serine [extracellular]. HMR_5725, encoded by SLC7A6. PMID 14770309, 14770310.
- leucine [cytosol] + Na+ [extracellular] + serine [extracellular] → leucine [extracellular] + Na+ [cytosol] + serine [cytosol]. HMR_5640, encoded by SLC7A6 or SLC7A5. PMID 14770309, 14770310.
- leucine [extracellular] + methionine [cytosol] + Na+ [extracellular] → leucine [cytosol] + methionine [extracellular] + Na+ [cytosol]. HMR_5726, encoded by SLC7A6. PMID 14770309, 14770310.
- leucine [cytosol] + Na+ [extracellular] + tryptophan [extracellular] → leucine [extracellular] + Na+ [cytosol] + tryptophan [cytosol]. HMR_5670, encoded by SLC7A6 or SLC7A5. PMID 14770309, 14770310.
- leucine [extracellular] + Na+ [extracellular] + tryptophan [cytosol] → leucine [cytosol] + Na+ [cytosol] + tryptophan [extracellular]. HMR_5727, encoded by SLC7A6. PMID 14770309, 14770310.
- leucine [cytosol] + Na+ [extracellular] + phenylalanine [extracellular] → leucine [extracellular] + Na+ [cytosol] + phenylalanine [cytosol]. HMR_5685, encoded by SLC7A6. PMID 14770309, 14770310.
- leucine [extracellular] + Na+ [extracellular] + phenylalanine [cytosol] → leucine [cytosol] + Na+ [cytosol] + phenylalanine [extracellular]. HMR_5728, encoded by SLC7A6. PMID 14770309, 14770310.
- leucine [cytosol] + Na+ [extracellular] + tyrosine [extracellular] → leucine [extracellular] + Na+ [cytosol] + tyrosine [cytosol]. HMR_5700, encoded by SLC7A6. PMID 14770309, 14770310.
- leucine [extracellular] + Na+ [extracellular] + tyrosine [cytosol] → leucine [cytosol] + Na+ [cytosol] + tyrosine [extracellular]. HMR_5729, encoded by SLC7A6. PMID 14770309, 14770310.
- leucine [cytosol] + Na+ [extracellular] + proline [extracellular] → leucine [extracellular] + Na+ [cytosol] + proline [cytosol]. HMR_5746, encoded by SLC7A6. PMID 14770309, 14770310.
- leucine [extracellular] + Na+ [extracellular] + proline [cytosol] → leucine [cytosol] + Na+ [cytosol] + proline [extracellular]. HMR_5731, encoded by SLC7A6. PMID 14770309, 14770310.
- leucine [cytosol] + Na+ [extracellular] + valine [extracellular] → leucine [extracellular] + Na+ [cytosol] + valine [cytosol]. HMR_5776, encoded by SLC7A6. PMID 14770309, 14770310.
- leucine [extracellular] + Na+ [extracellular] + valine [cytosol] → leucine [cytosol] + Na+ [cytosol] + valine [extracellular]. HMR_5733, encoded by SLC7A6. PMID 14770309, 14770310.
- leucine [cytosol] + Na+ [extracellular] + threonine [extracellular] → leucine [extracellular] + Na+ [cytosol] + threonine [cytosol]. HMR_5791, encoded by SLC7A6. PMID 14770309, 14770310.
- leucine [extracellular] + Na+ [extracellular] + threonine [cytosol] → leucine [cytosol] + Na+ [cytosol] + threonine [extracellular]. HMR_5734, encoded by SLC7A6. PMID 14770309, 14770310.
- leucine [cytosol] + lysine [extracellular] → leucine [extracellular] + lysine [cytosol]. HMR_5916, encoded by SLC3A1 and SLC7A9 and SLC7A6. PMID 14770309, 14770310.
- leucine [extracellular] + lysine [cytosol] + Na+ [extracellular] → leucine [cytosol] + lysine [extracellular] + Na+ [cytosol]. HMR_5872, encoded by SLC7A6. PMID 14770309, 14770310.
- leucine [cytosol] + ornithine [extracellular] → leucine [extracellular] + ornithine [cytosol]. HMR_5948, encoded by SLC3A1 and SLC7A9 and SLC7A6. PMID 14770309, 14770310.
- leucine [extracellular] + Na+ [extracellular] + ornithine [cytosol] → leucine [cytosol] + Na+ [cytosol] + ornithine [extracellular]. HMR_5874, encoded by SLC7A6. PMID 14770309, 14770310.
- leucine [cytosol] + H+ [inner mitochondria] → H+ [mitochondria] + leucine [mitochondria]. HMR_5109, no gene assigned.
- leucine [cytosol] ⇌ leucine [mitochondria]. Transport of L-Leucine, Mitochondrial (EC 1.1.1.28), no gene assigned. PMID 11004451.
- L-dopa [extracellular] + leucine [cytosol] → L-dopa [cytosol] + leucine [extracellular]. Transport of 3, 4-Dihydroxy-L-Phenylalanine by Lat1 in Association with 4F2Hc, Across the Apical Surface of the Membranes, encoded by SLC3A2 and SLC7A5. PMID 19035290, 12634921, 11901210.
- L-dopa [cytosol] ⇌ L-dopa [extracellular]. HMR_8081, encoded by SLC16A10.
- chloride [extracellular] + leucine [extracellular] + 2 Na+ [extracellular] → chloride [cytosol] + leucine [cytosol] + 2 Na+ [cytosol]. HMR_9595, encoded by SLC6A9 or SLC6A14.
- cystine [extracellular] + leucine [cytosol] → cystine [cytosol] + leucine [extracellular]. Transport of L-Cystine in Exchange of L-Leucine by B0, +At Transporter, encoded by SLC3A1 and SLC7A9. PMID 10958334, 19184091, 18195088, 11546643.
- leucine [cytosol] + kynurenine [extracellular] ⇌ kynurenine [cytosol] + leucine [extracellular]. Transport of L-Kynurenine (EC 5.1.3.1), encoded by SLC43A1.
- kynurenine [extracellular] ⇌ kynurenine [cytosol]. Transport of L-Kynurenine, encoded by SLC43A1 or SLC43A2.
- phenylalanine [cytosol] + kynurenine [extracellular] ⇌ kynurenine [cytosol] + phenylalanine [extracellular]. Transport of L-Kynurenine, encoded by SLC7A8.
- phenylalanine [cytosol] ⇌ phenylalanine [extracellular]. HMR_5082, encoded by (SLC7A8 and SLC3A2) or SLC7A7 or SLC7A3 or SLC36A1 or SLC7A1 or SLC43A1 or SLC43A2 or SLC16A10 or SLC7A2 or SLC7A5. PMID 12930836, 16288981, 911815, 10049700, 10574970, 11389679, 11557028, 11564694, 12824232, 14574404.
- Na+ [extracellular] + phenylalanine [extracellular] → Na+ [cytosol] + phenylalanine [cytosol]. HMR_5319, encoded by SLC7A3 or SLC7A1 or SLC6A19 or SLC38A1 or SLC38A4 or SLC7A2 or SLC38A2 or SLC6A14.
- phenylalanine [cytosol] + serine [extracellular] ⇌ phenylalanine [extracellular] + serine [cytosol]. HMR_5502, encoded by SLC7A5. PMID 14770309, 14770310.
- phenylalanine [cytosol] + tryptophan [extracellular] ⇌ phenylalanine [extracellular] + tryptophan [cytosol]. HMR_5523, encoded by SLC7A5. PMID 14770309, 14770310.
- phenylalanine [cytosol] + tyrosine [extracellular] ⇌ phenylalanine [extracellular] + tyrosine [cytosol]. HMR_5533, encoded by ABCA1 or SLC7A5. PMID 14770309, 14770310.
- phenylalanine [cytosol] + proline [extracellular] ⇌ phenylalanine [extracellular] + proline [cytosol]. HMR_5536, encoded by ABCA1 or SLC7A5. PMID 14770309, 14770310.
- phenylalanine [cytosol] + valine [extracellular] ⇌ phenylalanine [extracellular] + valine [cytosol]. HMR_5538, encoded by ABCA1 or SLC7A5. PMID 14770309, 14770310.
- phenylalanine [cytosol] + threonine [extracellular] ⇌ phenylalanine [extracellular] + threonine [cytosol]. HMR_5539, encoded by ABCA1 or SLC7A5. PMID 14770309, 14770310.
- Na+ [extracellular] + phenylalanine [extracellular] + serine [cytosol] → Na+ [cytosol] + phenylalanine [cytosol] + serine [extracellular]. HMR_5680, encoded by SLC7A6. PMID 14770309, 14770310.
- Na+ [extracellular] + phenylalanine [cytosol] + serine [extracellular] → Na+ [cytosol] + phenylalanine [extracellular] + serine [cytosol]. HMR_5637, encoded by SLC7A6 or SLC7A5. PMID 14770309, 14770310.
- Na+ [extracellular] + phenylalanine [extracellular] + tryptophan [cytosol] → Na+ [cytosol] + phenylalanine [cytosol] + tryptophan [extracellular]. HMR_5682, encoded by SLC7A6. PMID 14770309, 14770310.
- Na+ [extracellular] + phenylalanine [cytosol] + tryptophan [extracellular] → Na+ [cytosol] + phenylalanine [extracellular] + tryptophan [cytosol]. HMR_5667, encoded by SLC7A6 or SLC7A5. PMID 14770309, 14770310.
- Na+ [extracellular] + phenylalanine [extracellular] + tyrosine [cytosol] → Na+ [cytosol] + phenylalanine [cytosol] + tyrosine [extracellular]. HMR_5683, encoded by SLC7A6. PMID 14770309, 14770310.
- Na+ [extracellular] + phenylalanine [cytosol] + tyrosine [extracellular] → Na+ [cytosol] + phenylalanine [extracellular] + tyrosine [cytosol]. HMR_5698, encoded by SLC7A6. PMID 14770309, 14770310.
- Na+ [extracellular] + phenylalanine [extracellular] + proline [cytosol] → Na+ [cytosol] + phenylalanine [cytosol] + proline [extracellular]. HMR_5686, encoded by SLC7A6. PMID 14770309, 14770310.
- Na+ [extracellular] + phenylalanine [cytosol] + proline [extracellular] → Na+ [cytosol] + phenylalanine [extracellular] + proline [cytosol]. HMR_5743, encoded by SLC7A6. PMID 14770309, 14770310.
- Na+ [extracellular] + phenylalanine [extracellular] + valine [cytosol] → Na+ [cytosol] + phenylalanine [cytosol] + valine [extracellular]. HMR_5688, encoded by SLC7A6. PMID 14770309, 14770310.
- Na+ [extracellular] + phenylalanine [cytosol] + valine [extracellular] → Na+ [cytosol] + phenylalanine [extracellular] + valine [cytosol]. HMR_5773, encoded by SLC7A6. PMID 14770309, 14770310.